UDP-D-xylose biosynthesis

Organism: Cicer arietinum
Source: Plant Reactome R-CAR-1119563

Inferred computationally, by protein orthology, from the curated rice pathway; names of forms and residue numbers follow that pathway's proteins.

Part of: Carbohydrate metabolism

Steps in order:

(1) UDP-glucose 6-dehydrogenase
Reaction: UDP-Glc + H2O + 2 NAD+ → UDP-GlcA + 2 NADH
Location: cytosol
Enzyme or catalyst: Homologues of UDP-glucose 6-dehydrogenase (LOC_OS12G25690.1), UDP-glucose 6-dehydrogenase activity (EC 1.1.1.22)
Where:
  UDP-Glc = UDP-alpha-D-glucose(2-)
  UDP-GlcA = UDP-alpha-D-glucuronate(3-)
  Homologues of UDP-glucose 6-dehydrogenase (LOC_OS12G25690.1) = any of Ca_11647, Ca_23867, Ca_10466, Ca_06574
Follows, from another pathway: UDP-glucose 4-epimerase (in Galactose degradation II)
Leads to: step 2

(2) UDP-glucuronate decarboxylase
Reaction: UDP-GlcA → UDP-Xyl + CO2
Location: cytosol
Enzyme or catalyst: UDP-glucuronate decarboxylase., UDP-glucuronate decarboxylase activity (EC 4.1.1.35)
Where:
  UDP-Xyl = UDP-alpha-D-xylose(2-)
  UDP-glucuronate decarboxylase. = any of Homologues of NAD dependent epimerase/dehydratase family domain containing protein (LOC_OS03G16980.1), Homologues of UDP-D-apiose/UDP-D-xylose synthase (LOC_Os01g73790)
  Homologues of NAD dependent epimerase/dehydratase family domain containing protein (LOC_OS03G16980.1) = any of Ca_02960, Ca_16699, Ca_02602, Ca_03461
  Homologues of UDP-D-apiose/UDP-D-xylose synthase (LOC_Os01g73790) = any of Ca_24052, Ca_16474

Members (10): Ca_02602, Ca_02960, Ca_03461, Ca_06574, Ca_10466, Ca_11647, Ca_16474, Ca_16699, Ca_23867, Ca_24052